# Protein modification > phosphorylation > CMGC protein kinase superfamily

Organism: Oryza sativa Japonica Group
Source: MapMan bin assignment (MapMan store resource 541)

Protein modification > phosphorylation > CMGC protein kinase superfamily > CDK protein kinase families (24):
LOC4329683, LOC4343794, LOC4344222, LOC4340934, LOC9268645, LOC_Os11g13860, LOC4331341, LOC4327066, LOC4336224, LOC4352620, LOC4325730, LOC4325385, LOC4331415, LOC4328135, LOC4338689, LOC4332836, LOC4338674, LOC4329899, LOC9270012, chrun.fgenesh.mrna.83, LOC9269568, LOC4349519, LOC_Os08g02050, LOC4346016

Protein modification > phosphorylation > CMGC protein kinase superfamily > protein kinase (CLK/LAMMER) (3):
LOC4326374, LOC4327372, LOC4352182

Protein modification > phosphorylation > CMGC protein kinase superfamily > protein kinase (DYRK) (7):
- LOC4336893 (dual specificity protein kinase YAK1 homolog)
- LOC4333928 (uncharacterized LOC4333928)
- LOC4330444 (dual specificity protein kinase YAK1 homolog)
- LOC4352925 (uncharacterized LOC4352925)
- LOC4327402 (uncharacterized LOC4327402)
- LOC4339052 (DYRK-family kinase pom1)
- LOC112936008 (homologous-pairing protein 2 homolog)

Protein modification > phosphorylation > CMGC protein kinase superfamily > protein kinase (GSK) (9):
GSK4, LOC4327089, LOC4328830, LOC4334738, LOC4349147, LOC4326720, LOC4337722, LOC4327108, LOC4338079

Protein modification > phosphorylation > CMGC protein kinase superfamily > protein kinase (SRPK) (3):
- LOC4334107 (uncharacterized LOC4334107)
- LOC4343205 (uncharacterized LOC4343205)
- LOC4347794 (protein kinase dsk1)

Protein modification > phosphorylation > CMGC protein kinase superfamily > protein kinase (MAPK) (16):
- LOC4326567 (mitogen-activated protein kinase 16-like)
- LOC4326668 (mitogen-activated protein kinase 10-like)
- LOC4326853 (mitogen-activated protein kinase 8-like)
- LOC4328223 (mitogen-activated protein kinase 13-like)
- LOC4328297 (mitogen-activated protein kinase 3-like)
- LOC4332475 (mitogen-activated protein kinase 5-like)
- LOC4339633 (mitogen-activated protein kinase 7-like)
- LOC4339697 (mitogen-activated protein kinase 17-like)
- LOC4340170 (mitogen-activated protein kinase 1-like)
- LOC4341010 (mitogen-activated protein kinase 11-like)
- LOC4341956 (mitogen-activated protein kinase 4-like)
- LOC4342017 (mitogen-activated protein kinase 12-like)
- LOC4344698 (mitogen-activated protein kinase 2)
- LOC4349225 (mitogen-activated protein kinase 6-like)
- LOC4350264 (mitogen-activated protein kinase 15-like)
- LOC9267958 (mitogen-activated protein kinase 14-like)

Protein modification > phosphorylation > CMGC protein kinase superfamily > protein kinase (RCK) (3):
LOC4334774, LOC4330434, LOC4339927

Protein modification > phosphorylation > CMGC protein kinase superfamily > protein kinase (STN) (2):
- LOC4339115 (serine/threonine-protein kinase STN8, chloroplastic)
- LOC4339518 (serine/threonine-protein kinase STN7, chloroplastic)

Protein modification > phosphorylation > CMGC protein kinase superfamily > CK-II protein kinase heterodimer (6):
- LOC4332003 (casein kinase II subunit alpha-2-like)
- LOC4334206 (casein kinase II subunit alpha-2-like)
- LOC4342248 (casein kinase II subunit alpha-2-like)
- LOC4343287 (putative casein kinase II subunit beta-4)
- LOC4349414 (putative casein kinase II subunit beta-4)
- LOC_Os03g55389

Identifier: 18.4.3
Parent bin: Protein modification > phosphorylation
Child terms with annotated genes: Protein modification > phosphorylation > CMGC protein kinase superfamily > CDK protein kinase families (24); Protein modification > phosphorylation > CMGC protein kinase superfamily > protein kinase (CLK/LAMMER) (3); Protein modification > phosphorylation > CMGC protein kinase superfamily > protein kinase (DYRK) (7); Protein modification > phosphorylation > CMGC protein kinase superfamily > protein kinase (GSK) (9); Protein modification > phosphorylation > CMGC protein kinase superfamily > protein kinase (SRPK) (3); Protein modification > phosphorylation > CMGC protein kinase superfamily > protein kinase (MAPK) (16); Protein modification > phosphorylation > CMGC protein kinase superfamily > protein kinase (RCK) (3); Protein modification > phosphorylation > CMGC protein kinase superfamily > protein kinase (STN) (2); Protein modification > phosphorylation > CMGC protein kinase superfamily > CK-II protein kinase heterodimer (6)
